Organism: Psittacicella melopsittaci. Proteins placed by automatic annotation (unreviewed entries).

Sub-pathway: CoA from (R)-pantothenate
Step 1 of 5: pantothenate kinase (EC 2.7.1.33). Genes: CJP74_02685 (A0A3A1Y602)
  (R)-pantothenate + ATP = (R)-4'-phosphopantothenate + ADP + H(+) [RHEA:16373]
Step 3 of 5: phosphopantothenoylcysteine decarboxylase (EC 4.1.1.36); phosphopantothenate--cysteine ligase (CTP) (EC 6.3.2.5). Genes: coaBC (CJP74_07195, A0A3A1Y5Z5)
  N-[(R)-4-phosphopantothenoyl]-L-cysteine + H(+) = (R)-4'-phosphopantetheine + CO2 [RHEA:16793]
  (R)-4'-phosphopantothenate + L-cysteine + CTP = N-[(R)-4-phosphopantothenoyl]-L-cysteine + CMP + diphosphate + H(+) [RHEA:19397]
Step 5 of 5: dephospho-CoA kinase (EC 2.7.1.24). Genes: coaE (CJP74_04490, A0A3A1Y5G6)
  3'-dephospho-CoA + ATP = ADP + CoA + H(+) [RHEA:18245]

Pathway: coenzyme A biosynthesis (cofactor biosynthesis) in Psittacicella melopsittaci.
